Lipoprotein biosynthesis (N-acyl transfer) in Ramlibacter henchirensis

Class: Protein modification. Proteins placed by automatic annotation (unreviewed entries).

Member: apolipoprotein N-acyltransferase (EC 2.3.1.269). Genes: lnt (EZ313_11010, A0A4Z0C673)
  N-terminal S-1,2-diacyl-sn-glyceryl-L-cysteinyl-[lipoprotein] + a glycerophospholipid = N-acyl-S-1,2-diacyl-sn-glyceryl-L-cysteinyl-[lipoprotein] + a 2-acyl-sn-glycero-3-phospholipid + H(+) [RHEA:48228]
